A KEGG organism pathway
Organism: Paenibacillus larvae (Prokaryotes > Bacteria > Bacilli > Paenibacillus)
The steps and any description are KEGG's general ones. This genome's genes are matched to them by orthology.

## Reaction sequence 1 (genes listed for only part of it)
1. Pyruvate => (R)-2-Methylmalate. Reaction R07399. No gene is listed for this step.
2. (R)-2-Methylmalate <=> 2-Methylmaleate. (R)-2-Methylmalate <=> 2-Methylmaleate + H2O (R03896, EC 4.2.1.35). Catalysed by 3-isopropylmalate/(R)-2-methylmalate dehydratase large subunit: leuC (ERIC2_c14340); 3-isopropylmalate/(R)-2-methylmalate dehydratase small subunit: leuD (ERIC2_c14350).
3. 2-Methylmaleate <=> D-erythro-3-Methylmalate. 2-Methylmaleate + H2O <=> D-erythro-3-Methylmalate (R03898, EC 4.2.1.35). Catalysed by 3-isopropylmalate/(R)-2-methylmalate dehydratase large subunit: leuC; 3-isopropylmalate/(R)-2-methylmalate dehydratase small subunit: leuD.
4. D-erythro-3-Methylmalate <=> 2-Oxobutanoate. 2-Oxobutanoate + CO2 + NADH + H+ <=> D-erythro-3-Methylmalate + NAD+ (R00994, EC 1.1.1.85). Catalysed by 3-isopropylmalate dehydrogenase: leuB (ERIC2_c36560).

## Further reactions
  Pyruvate => (S)-2-Acetolactate. (S)-2-Acetolactate + CO2 <=> 2 Pyruvate (R00226, EC 2.2.1.6). Catalysed by acetolactate synthase I/II/III large subunit: ilvB (ERIC2_c36660); acetolactate synthase I/III small subunit: ilvH (ERIC2_c36650).
  Itaconate <=> Itaconyl-CoA. ATP + Itaconate + CoA <=> ADP + Orthophosphate + Itaconyl-CoA (R02404, EC 6.2.1.5). Catalysed by succinyl-CoA synthetase alpha subunit: sucD (ERIC2_c21830); succinyl-CoA synthetase beta subunit: sucC (ERIC2_c21840).

The pathway described above: C5-Branched dibasic acid metabolism - Paenibacillus larvae
KEGG pathway plv00660
Class: Metabolism > Carbohydrate metabolism
